Organism: Sediminicurvatus halobius. Proteins placed by automatic annotation (unreviewed entries).

Sub-pathway: iminoaspartate from L-aspartate (oxidase route)
Step 1 of 1: L-aspartate oxidase (EC 1.4.3.16). Genes: DEM34_14520 (A0A2U2MXS4)
  L-aspartate + O2 = iminosuccinate + H2O2 [RHEA:25876]

Sub-pathway: nicotinate D-ribonucleotide from nicotinate
Step 1 of 1: nicotinate phosphoribosyltransferase (EC 6.3.4.21). Genes: DEM34_06090 (A0A2U2N520)
  5-phospho-alpha-D-ribose 1-diphosphate + nicotinate + ATP + H2O = nicotinate beta-D-ribonucleotide + ADP + phosphate + diphosphate [RHEA:36163]

Sub-pathway: quinolinate from iminoaspartate
Step 1 of 1: quinolinate synthase (EC 2.5.1.72). Genes: nadA (DEM34_06360, A0A2U2N562)
  iminosuccinate + dihydroxyacetone phosphate = quinolinate + phosphate + 2 H2O + H(+) [RHEA:25888]

Sub-pathway: nicotinate D-ribonucleotide from quinolinate
Step 1 of 1: nicotinate-nucleotide diphosphorylase (carboxylating) (EC 2.4.2.19). Genes: nadC (DEM34_02325, A0A2U2N7U5)
  nicotinate beta-D-ribonucleotide + CO2 + diphosphate = quinolinate + 5-phospho-alpha-D-ribose 1-diphosphate + 2 H(+) [RHEA:12733]

Sub-pathway: deamido-NAD(+) from nicotinate D-ribonucleotide
Step 1 of 1: nicotinate-nucleotide adenylyltransferase (EC 2.7.7.18). Genes: nadD (DEM34_03050, A0A2U2N8D9)
  nicotinate beta-D-ribonucleotide + ATP + H(+) = deamido-NAD(+) + diphosphate [RHEA:22860]

Sub-pathway: NAD(+) from deamido-NAD(+) (L-Gln route)
Step 1 of 1: NAD(+) synthase (glutamine-hydrolyzing) (EC 6.3.5.1). Genes: nadE (DEM34_11790, A0A2U2N0P7)
  deamido-NAD(+) + L-glutamine + ATP + H2O = L-glutamate + AMP + diphosphate + NAD(+) + H(+) [RHEA:24384]

Pathway: NAD(+) biosynthesis (cofactor biosynthesis) in Sediminicurvatus halobius.
